Organism: Solanum lycopersicum
Source: MapMan bin assignment (MapMan store resource 539)

Genes assigned to this bin (1):
- LOC101259252 (protein SAR DEFICIENT 4)

MapMan bin: External stimuli response > pathogen > defense mechanisms > systemic acquired resistance (SAR) > pipecolic acid metabolism > cyclodeaminase (SARD4)
Identifier: 26.9.3.1.5.2
Parent bin: External stimuli response > pathogen > defense mechanisms > systemic acquired resistance (SAR) > pipecolic acid metabolism
